One subsystem of EMBL GEMs Labrenzia alba CECT 5095, a genome-scale metabolic model of Labrenzia alba CECT 5095: 122 reactions and 56 genes.
The model file names no subsystems; reactions are grouped by the subsystem or pathway that their identifiers have in BiGG, VMH, KEGG or MetaCyc, so a group may be only a fragment of its pathway.

1. 3-oxoacyl-[acyl-carrier-protein] reductase (n-C4:0), EC 1.1.1.100
   Acetoacetyl-ACP + H+ + Nicotinamide adenine dinucleotide phosphate - reduced ⇌ (3R)-3-Hydroxyacyl-[acyl-carrier protein] + Nicotinamide adenine dinucleotide phosphate  (cytosol)
   Genes: phbB [WP_029062752_1] or WP_055113949.1 or WP_055118603.1 or WP_055119601.1 or WP_055119708.1 or WP_055120148.1 or WP_055391625.1

2. 3-hydroxyacyl-[acyl-carrier-protein] dehydratase (n-C4:0), EC 4.2.1.58
   (3R)-3-Hydroxyacyl-[acyl-carrier protein] → But-2-enoyl-[acyl-carrier protein] + H2O  (cytosol)
   Genes: fabA [WP_029060682_1] or fabZ [WP_029063429_1]

3. Enoyl-[acyl-carrier-protein] reductase (NADH) (n-C4:0), EC 2.3.1.-
   But-2-enoyl-[acyl-carrier protein] + H+ + Nicotinamide adenine dinucleotide - reduced → Butyryl-ACP (n-C4:0ACP) + Nicotinamide adenine dinucleotide  (cytosol)
   Genes: fabI [WP_055111314_1] or WP_055118340.1

4. 3-oxoacyl-[acyl-carrier-protein] synthase (n-C6:0), EC 2.3.1.86
   Butyryl-ACP (n-C4:0ACP) + H+ + Malonyl-[acyl-carrier protein] → 3-Oxohexanoyl-[acyl-carrier protein] + Acyl carrier protein + CO2  (cytosol)
   Genes: fabF [WP_055111860_1] or WP_055115291.1 or ACO6TI_RS17090 [WP_055118831_1] or fabF [WP_082442821_1]

5. 3-oxoacyl-[acyl-carrier-protein] reductase (n-C6:0), EC 2.3.1.86
   3-Oxohexanoyl-[acyl-carrier protein] + H+ + Nicotinamide adenine dinucleotide phosphate - reduced ⇌ (R)-3-Hydroxyhexanoyl-[acyl-carrier protein] + Nicotinamide adenine dinucleotide phosphate  (cytosol)
   Genes: phbB [WP_029062752_1] or WP_055113949.1 or WP_055118603.1 or WP_055119601.1 or WP_055119708.1 or WP_055120148.1 or WP_055391625.1

6. 3-hydroxyacyl-[acyl-carrier-protein] dehydratase (n-C6:0), EC 4.2.1.59
   (R)-3-Hydroxyhexanoyl-[acyl-carrier protein] → H2O + Trans-Hex-2-enoyl-[acyl-carrier protein]  (cytosol)
   Genes: fabA [WP_029060682_1] or fabZ [WP_029063429_1]

7. Enoyl-[acyl-carrier-protein] reductase (NADH) (n-C6:0), EC 2.3.1.-
   H+ + Nicotinamide adenine dinucleotide - reduced + Trans-Hex-2-enoyl-[acyl-carrier protein] → Hexanoyl-ACP (n-C6:0ACP) + Nicotinamide adenine dinucleotide  (cytosol)
   Genes: fabI [WP_055111314_1] or WP_055118340.1

8. 3-oxoacyl-[acyl-carrier-protein] synthase (n-C8:0), EC 2.3.1.86
   H+ + Hexanoyl-ACP (n-C6:0ACP) + Malonyl-[acyl-carrier protein] → 3-Oxooctanoyl-[acyl-carrier protein] + Acyl carrier protein + CO2  (cytosol)
   Genes: fabF [WP_055111860_1] or WP_055115291.1 or ACO6TI_RS17090 [WP_055118831_1] or fabF [WP_082442821_1]

9. 3-oxoacyl-[acyl-carrier-protein] reductase (n-C8:0), EC 2.3.1.86
   3-Oxooctanoyl-[acyl-carrier protein] + H+ + Nicotinamide adenine dinucleotide phosphate - reduced ⇌ (R)-3-Hydroxyoctanoyl-[acyl-carrier protein] + Nicotinamide adenine dinucleotide phosphate  (cytosol)
   Genes: phbB [WP_029062752_1] or WP_055113949.1 or WP_055118603.1 or WP_055119601.1 or WP_055119708.1 or WP_055120148.1 or WP_055391625.1

10. 3-hydroxyacyl-[acyl-carrier-protein] dehydratase (n-C8:0), EC 4.2.1.59
   (R)-3-Hydroxyoctanoyl-[acyl-carrier protein] → H2O + Trans-Oct-2-enoyl-[acyl-carrier protein]  (cytosol)
   Genes: fabA [WP_029060682_1] or fabZ [WP_029063429_1]

11. Enoyl-[acyl-carrier-protein] reductase (NADH) (n-C8:0), EC 2.3.1.-
   H+ + Nicotinamide adenine dinucleotide - reduced + Trans-Oct-2-enoyl-[acyl-carrier protein] → Nicotinamide adenine dinucleotide + Octanoyl-ACP (n-C8:0ACP)  (cytosol)
   Genes: fabI [WP_055111314_1] or WP_055118340.1

12. 3-oxoacyl-[acyl-carrier-protein] synthase (n-C10:0), EC 2.3.1.86
   H+ + Malonyl-[acyl-carrier protein] + Octanoyl-ACP (n-C8:0ACP) → 3-Oxodecanoyl-[acyl-carrier protein] + Acyl carrier protein + CO2  (cytosol)
   Genes: fabF [WP_055111860_1] or WP_055115291.1 or ACO6TI_RS17090 [WP_055118831_1] or fabF [WP_082442821_1]

13. 3-oxoacyl-[acyl-carrier-protein] reductase (n-C10:0), EC 2.3.1.86
   3-Oxodecanoyl-[acyl-carrier protein] + H+ + Nicotinamide adenine dinucleotide phosphate - reduced ⇌ (R)-3-Hydroxydecanoyl-[acyl-carrier protein] + Nicotinamide adenine dinucleotide phosphate  (cytosol)
   Genes: phbB [WP_029062752_1] or WP_055113949.1 or WP_055118603.1 or WP_055119601.1 or WP_055119708.1 or WP_055120148.1 or WP_055391625.1

14. 3-hydroxyacyl-[acyl-carrier-protein] dehydratase (n-C10:0), EC 4.2.1.59
   (R)-3-Hydroxydecanoyl-[acyl-carrier protein] → H2O + Trans-Dec-2-enoyl-[acyl-carrier protein]  (cytosol)
   Genes: fabA [WP_029060682_1] or fabZ [WP_029063429_1]

15. Enoyl-[acyl-carrier-protein] reductase (NADH) (n-C10:0), EC 2.3.1.-
   H+ + Nicotinamide adenine dinucleotide - reduced + Trans-Dec-2-enoyl-[acyl-carrier protein] → Decanoyl-ACP (n-C10:0ACP) + Nicotinamide adenine dinucleotide  (cytosol)
   Genes: fabI [WP_055111314_1] or WP_055118340.1

16. 3-oxoacyl-[acyl-carrier-protein] synthase (n-C12:0), EC 2.3.1.86
   Decanoyl-ACP (n-C10:0ACP) + H+ + Malonyl-[acyl-carrier protein] → 3-Oxododecanoyl-[acyl-carrier protein] + Acyl carrier protein + CO2  (cytosol)
   Genes: fabF [WP_055111860_1] or WP_055115291.1 or ACO6TI_RS17090 [WP_055118831_1] or fabF [WP_082442821_1]

17. 3-oxoacyl-[acyl-carrier-protein] reductase (n-C12:0), EC 2.3.1.86
   3-Oxododecanoyl-[acyl-carrier protein] + H+ + Nicotinamide adenine dinucleotide phosphate - reduced ⇌ (R)-3-Hydroxydodecanoyl-[acyl-carrier protein] + Nicotinamide adenine dinucleotide phosphate  (cytosol)
   Genes: phbB [WP_029062752_1] or WP_055113949.1 or WP_055118603.1 or WP_055119601.1 or WP_055119708.1 or WP_055120148.1 or WP_055391625.1

18. 3-hydroxyacyl-[acyl-carrier-protein] dehydratase (n-C12:0), EC 4.2.1.59
   (R)-3-Hydroxydodecanoyl-[acyl-carrier protein] → H2O + Trans-Dodec-2-enoyl-[acyl-carrier protein]  (cytosol)
   Genes: fabA [WP_029060682_1] or fabZ [WP_029063429_1]

19. Enoyl-[acyl-carrier-protein] reductase (NADH) (n-C12:0), EC 2.3.1.-
   H+ + Nicotinamide adenine dinucleotide - reduced + Trans-Dodec-2-enoyl-[acyl-carrier protein] → Dodecanoyl-ACP (n-C12:0ACP) + Nicotinamide adenine dinucleotide  (cytosol)
   Genes: fabI [WP_055111314_1] or WP_055118340.1

20. 3-oxoacyl-[acyl-carrier-protein] synthase (n-C14:0), EC 2.3.1.86
   Dodecanoyl-ACP (n-C12:0ACP) + H+ + Malonyl-[acyl-carrier protein] → 3-Oxotetradecanoyl-[acyl-carrier protein] + Acyl carrier protein + CO2  (cytosol)
   Genes: fabF [WP_055111860_1] or WP_055115291.1 or ACO6TI_RS17090 [WP_055118831_1] or fabF [WP_082442821_1]

21. 3-oxoacyl-[acyl-carrier-protein] reductase (n-C14:0), EC 2.3.1.86
   3-Oxotetradecanoyl-[acyl-carrier protein] + H+ + Nicotinamide adenine dinucleotide phosphate - reduced ⇌ (R)-3-Hydroxytetradecanoyl-[acyl-carrier protein] + Nicotinamide adenine dinucleotide phosphate  (cytosol)
   Genes: phbB [WP_029062752_1] or WP_055113949.1 or WP_055118603.1 or WP_055119601.1 or WP_055119708.1 or WP_055120148.1 or WP_055391625.1

22. 3-hydroxyacyl-[acyl-carrier-protein] dehydratase (n-C14:0), EC 4.2.1.59
   (R)-3-Hydroxytetradecanoyl-[acyl-carrier protein] → H2O + Trans-Tetradec-2-enoyl-[acyl-carrier protein]  (cytosol)
   Genes: fabA [WP_029060682_1] or fabZ [WP_029063429_1]

23. Enoyl-[acyl-carrier-protein] reductase (NADH) (n-C14:0), EC 2.3.1.-
   H+ + Nicotinamide adenine dinucleotide - reduced + Trans-Tetradec-2-enoyl-[acyl-carrier protein] → Myristoyl-ACP (n-C14:0ACP) + Nicotinamide adenine dinucleotide  (cytosol)
   Genes: fabI [WP_055111314_1] or WP_055118340.1

24. 3-oxoacyl-[acyl-carrier-protein] synthase (n-C16:0), EC 2.3.1.86
   H+ + Malonyl-[acyl-carrier protein] + Myristoyl-ACP (n-C14:0ACP) → 3-Oxohexadecanoyl-[acyl-carrier protein] + Acyl carrier protein + CO2  (cytosol)
   Genes: fabF [WP_055111860_1] or WP_055115291.1 or ACO6TI_RS17090 [WP_055118831_1] or fabF [WP_082442821_1]

25. 3-oxoacyl-[acyl-carrier-protein] reductase (n-C16:0), EC 2.3.1.86
   3-Oxohexadecanoyl-[acyl-carrier protein] + H+ + Nicotinamide adenine dinucleotide phosphate - reduced ⇌ R-3-hydroxypalmitoyl-[acyl-carrier protein] + Nicotinamide adenine dinucleotide phosphate  (cytosol)
   Genes: phbB [WP_029062752_1] or WP_055113949.1 or WP_055118603.1 or WP_055119601.1 or WP_055119708.1 or WP_055120148.1 or WP_055391625.1

26. 3-hydroxyacyl-[acyl-carrier-protein] dehydratase (n-C16:0), EC 4.2.1.59
   R-3-hydroxypalmitoyl-[acyl-carrier protein] → H2O + Trans-Hexadec-2-enoyl-[acyl-carrier protein]  (cytosol)
   Genes: fabA [WP_029060682_1] or fabZ [WP_029063429_1]

27. Enoyl-[acyl-carrier-protein] reductase (NADH) (n-C16:0), EC 1.3.1.9
   H+ + Nicotinamide adenine dinucleotide - reduced + Trans-Hexadec-2-enoyl-[acyl-carrier protein] → Nicotinamide adenine dinucleotide + Palmitoyl-ACP (n-C16:0ACP)  (cytosol)
   Genes: fabI [WP_055111314_1] or WP_055118340.1

28. 3-oxoacyl-[acyl-carrier-protein] synthase (n-C18:0), EC 2.3.1.41
   H+ + Malonyl-[acyl-carrier protein] + Palmitoyl-ACP (n-C16:0ACP) → 3-Oxooctadecanoyl-[acyl-carrier protein] + Acyl carrier protein + CO2  (cytosol)
   Genes: fabF [WP_055111860_1] or WP_055115291.1 or ACO6TI_RS17090 [WP_055118831_1] or fabF [WP_082442821_1]

29. 3-oxoacyl-[acyl-carrier-protein] reductase (n-C18:0), EC 1.1.1.100
   3-Oxooctadecanoyl-[acyl-carrier protein] + H+ + Nicotinamide adenine dinucleotide phosphate - reduced ⇌ (R)-3-Hydroxyoctadecanoyl-[acyl-carrier protein] + Nicotinamide adenine dinucleotide phosphate  (cytosol)
   Genes: phbB [WP_029062752_1] or WP_055113949.1 or WP_055118603.1 or WP_055119601.1 or WP_055119708.1 or WP_055120148.1 or WP_055391625.1

30. 3-hydroxyacyl-[acyl-carrier-protein] dehydratase (n-C18:0), EC 4.2.1.61
   (R)-3-Hydroxyoctadecanoyl-[acyl-carrier protein] → H2O + Trans-octadec-2-enoyl-[acyl-carrier protein]  (cytosol)
   Genes: fabA [WP_029060682_1] or fabZ [WP_029063429_1]

31. Enoyl-[acyl-carrier-protein] reductase (NADH) (n-C18:0), EC 1.3.1.9
   H+ + Nicotinamide adenine dinucleotide - reduced + Trans-octadec-2-enoyl-[acyl-carrier protein] → Nicotinamide adenine dinucleotide + Octadecanoyl-ACP (n-C18:0ACP)  (cytosol)
   Genes: fabI [WP_055111314_1] or WP_055118340.1

32. Enoyl-[acyl-carrier-protein] reductase (NADPH) (n-C18:0), EC 1.3.1.10
   H+ + Nicotinamide adenine dinucleotide phosphate - reduced + Trans-octadec-2-enoyl-[acyl-carrier protein] → Nicotinamide adenine dinucleotide phosphate + Octadecanoyl-ACP (n-C18:0ACP)  (cytosol)
   Genes: fabI [WP_055111314_1]

33. Acyl-[acyl-carrier-protein] synthetase (n-C14:0), EC 6.2.1.20
   Acyl carrier protein + ATP + Tetradecanoate (n-C14:0) → AMP + Myristoyl-ACP (n-C14:0ACP) + Diphosphate  (cytosol)
   Genes: WP_055116803.1 or (ACO6TI_RS17815 [WP_008194310_1] and WP_055116803.1)

34. Acyl-[acyl-carrier-protein] synthetase  (n-C14:1), EC 6.2.1.20
   Acyl carrier protein + ATP + Tetradecenoate (n-C14:1) → AMP + Diphosphate + Cis-tetradec-7-enoyl-[acyl-carrier protein] (n-C14:1)  (cytosol)
   Genes: WP_055116803.1 or (ACO6TI_RS17815 [WP_008194310_1] and WP_055116803.1)

35. 3-oxoacyl-[acyl-carrier-protein] synthase (n-C16:1), EC 2.3.1.41
   H+ + Malonyl-[acyl-carrier protein] + Cis-tetradec-7-enoyl-[acyl-carrier protein] (n-C14:1) → 3-oxo-cis-palm-9-eoyl-[acyl-carrier protein] + Acyl carrier protein + CO2  (cytosol)
   Genes: fabF [WP_055111860_1] or WP_055115291.1 or ACO6TI_RS17090 [WP_055118831_1] or fabF [WP_082442821_1]

36. 3-oxoacyl-[acyl-carrier-protein] reductase (n-C16:1), EC 1.1.1.100
   3-oxo-cis-palm-9-eoyl-[acyl-carrier protein] + H+ + Nicotinamide adenine dinucleotide phosphate - reduced → (R)-3-hydroxy-cis-palm-9-eoyl-[acyl-carrier protein] + Nicotinamide adenine dinucleotide phosphate  (cytosol)
   Genes: phbB [WP_029062752_1] or WP_055113949.1 or WP_055118603.1 or WP_055119601.1 or WP_055119708.1 or WP_055120148.1 or WP_055391625.1

37. 3-hydroxyacyl-[acyl-carrier-protein] dehydratase (n-C16:1), EC 4.2.1.61
   (R)-3-hydroxy-cis-palm-9-eoyl-[acyl-carrier protein] → H2O + Trans-3-cis-9-palmitoleoyl-[acyl-carrier protein]  (cytosol)
   Genes: fabA [WP_029060682_1] or fabZ [WP_029063429_1]

38. Enoyl-[acyl-carrier-protein] reductase (NADH) (n-C16:1), EC 1.3.1.9
   H+ + Nicotinamide adenine dinucleotide - reduced + Trans-3-cis-9-palmitoleoyl-[acyl-carrier protein] → Cis-hexadec-9-enoyl-[acyl-carrier protein] (n-C16:1) + Nicotinamide adenine dinucleotide  (cytosol)
   Genes: fabI [WP_055111314_1] or WP_055118340.1

39. 3-oxoacyl-[acyl-carrier-protein] synthase (n-C18:1), EC 2.3.1.179
   H+ + Cis-hexadec-9-enoyl-[acyl-carrier protein] (n-C16:1) + Malonyl-[acyl-carrier protein] → 3-oxo-cis-vacc-11-enoyl-[acyl-carrier protein] + Acyl carrier protein + CO2  (cytosol)
   Genes: fabF [WP_055111860_1] or WP_055115291.1 or ACO6TI_RS17090 [WP_055118831_1] or fabF [WP_082442821_1]

40. 3-oxoacyl-[acyl-carrier-protein] reductase (n-C18:1), EC 1.1.1.100
   3-oxo-cis-vacc-11-enoyl-[acyl-carrier protein] + H+ + Nicotinamide adenine dinucleotide phosphate - reduced → (R)-3-hydroxy-cis-vacc-11-enoyl-[acyl-carrier protein] + Nicotinamide adenine dinucleotide phosphate  (cytosol)
   Genes: phbB [WP_029062752_1] or WP_055113949.1 or WP_055118603.1 or WP_055119601.1 or WP_055119708.1 or WP_055120148.1 or WP_055391625.1

41. 3-hydroxyacyl-[acyl-carrier-protein] dehydratase (n-C18:1), EC 4.2.1.61
   (R)-3-hydroxy-cis-vacc-11-enoyl-[acyl-carrier protein] → H2O + Trans-3-cis-11-vacceoyl-[acyl-carrier protein]  (cytosol)
   Genes: fabA [WP_029060682_1] or fabZ [WP_029063429_1]

42. Enoyl-[acyl-carrier-protein] reductase (NADH) (n-C18:1), EC 1.3.1.9
   H+ + Nicotinamide adenine dinucleotide - reduced + Trans-3-cis-11-vacceoyl-[acyl-carrier protein] → Nicotinamide adenine dinucleotide + Cis-octadec-11-enoyl-[acyl-carrier protein] (n-C18:1)  (cytosol)
   Genes: fabI [WP_055111314_1] or WP_055118340.1

43. Enoyl-[acyl-carrier-protein] reductase (NADPH) (n-C18:1), EC 1.3.1.10
   H+ + Nicotinamide adenine dinucleotide phosphate - reduced + Trans-3-cis-11-vacceoyl-[acyl-carrier protein] → Nicotinamide adenine dinucleotide phosphate + Cis-octadec-11-enoyl-[acyl-carrier protein] (n-C18:1)  (cytosol)
   Genes: fabI [WP_055111314_1]

44. Acyl-[acyl-carrier-protein] synthetase  (n-C16:0), EC 6.2.1.20
   Acyl carrier protein + ATP + Hexadecanoate (n-C16:0) → AMP + Palmitoyl-ACP (n-C16:0ACP) + Diphosphate  (cytosol)
   Genes: WP_055116803.1 or (ACO6TI_RS17815 [WP_008194310_1] and WP_055116803.1)

45. Acyl-[acyl-carrier-protein] synthetase  (n-C16:1)
   Acyl carrier protein + ATP + Hexadecenoate (n-C16:1) → AMP + Cis-hexadec-9-enoyl-[acyl-carrier protein] (n-C16:1) + Diphosphate  (cytosol)
   Genes: WP_055116803.1 or (ACO6TI_RS17815 [WP_008194310_1] and WP_055116803.1)

46. Acyl-[acyl-carrier-protein] synthetase  (n-C18:1)
   Acyl carrier protein + ATP + Octadecenoate (n-C18:1) → AMP + Cis-octadec-11-enoyl-[acyl-carrier protein] (n-C18:1) + Diphosphate  (cytosol)
   Genes: WP_055116803.1 or (ACO6TI_RS17815 [WP_008194310_1] and WP_055116803.1)

47. Acyl-[acyl-carrier-protein] synthetase  (n-C18:0), EC 6.2.1.20
   Acyl carrier protein + ATP + Octadecanoate (n-C18:0) → AMP + Octadecanoyl-ACP (n-C18:0ACP) + Diphosphate  (cytosol)
   Genes: ACO6TI_RS17815 [WP_008194310_1] and WP_055116803.1

48. Acyl-[acyl-carrier-protein] synthetase  (n-C12:0), EC 6.2.1.
   Acyl carrier protein + ATP + Dodecanoate (n-C12:0) → AMP + Dodecanoyl-ACP (n-C12:0ACP) + Diphosphate  (cytosol)
   Genes: ACO6TI_RS17815 [WP_008194310_1] and WP_055116803.1

49. Acyl-[acyl-carrier-protein] synthetase  (n-C10:0), EC 6.2.1.20
   Acyl carrier protein + ATP + Decanoate (n-C10:0) → AMP + Decanoyl-ACP (n-C10:0ACP) + Diphosphate  (cytosol)
   Genes: ACO6TI_RS17815 [WP_008194310_1] and WP_055116803.1

50. Acyl-[acyl-carrier-protein] synthetase  (n-C8:0), EC 6.2.1.
   Acyl carrier protein + ATP + Octanoate (n-C8:0) → AMP + Octanoyl-ACP (n-C8:0ACP) + Diphosphate  (cytosol)
   Genes: ACO6TI_RS17815 [WP_008194310_1] and WP_055116803.1

51. Enoyl-[acyl-carrier-protein] reductase (NADPH) (n-C16:1), EC 1.3.1.10
   H+ + Nicotinamide adenine dinucleotide phosphate - reduced + Trans-3-cis-9-palmitoleoyl-[acyl-carrier protein] → Cis-hexadec-9-enoyl-[acyl-carrier protein] (n-C16:1) + Nicotinamide adenine dinucleotide phosphate  (cytosol)
   Genes: fabI [WP_055111314_1]

52. Enoyl-[acyl-carrier-protein] reductase (NADPH) (n-C16:0), EC 1.3.1.10
   H+ + Nicotinamide adenine dinucleotide phosphate - reduced + Trans-Hexadec-2-enoyl-[acyl-carrier protein] → Nicotinamide adenine dinucleotide phosphate + Palmitoyl-ACP (n-C16:0ACP)  (cytosol)
   Genes: fabI [WP_055111314_1]

53. Enoyl-[acyl-carrier-protein] reductase (NADPH) (n-C14:0), EC 2.3.1.86
   H+ + Nicotinamide adenine dinucleotide phosphate - reduced + Trans-Tetradec-2-enoyl-[acyl-carrier protein] → Myristoyl-ACP (n-C14:0ACP) + Nicotinamide adenine dinucleotide phosphate  (cytosol)
   Genes: fabI [WP_055111314_1]

54. Enoyl-[acyl-carrier-protein] reductase (NADPH) (n-C12:0), EC 2.3.1.86
   H+ + Nicotinamide adenine dinucleotide phosphate - reduced + Trans-Dodec-2-enoyl-[acyl-carrier protein] → Dodecanoyl-ACP (n-C12:0ACP) + Nicotinamide adenine dinucleotide phosphate  (cytosol)
   Genes: fabI [WP_055111314_1]

55. Enoyl-[acyl-carrier-protein] reductase (NADPH) (n-C10:0), EC 2.3.1.86
   H+ + Nicotinamide adenine dinucleotide phosphate - reduced + Trans-Dec-2-enoyl-[acyl-carrier protein] → Decanoyl-ACP (n-C10:0ACP) + Nicotinamide adenine dinucleotide phosphate  (cytosol)
   Genes: fabI [WP_055111314_1]

56. Trans-2-decenoyl-ACP isomerase
   Trans-Dec-2-enoyl-[acyl-carrier protein] ⇌ Cis-dec-3-enoyl-[acyl-carrier protein] (n-C10:1)  (cytosol)
   Genes: fabA [WP_029060682_1] or fabZ [WP_029063429_1]

57. 3-oxoacyl-[acyl-carrier-protein] synthase (n-C12:1), EC 2.3.1.41
   Cis-dec-3-enoyl-[acyl-carrier protein] (n-C10:1) + H+ + Malonyl-[acyl-carrier protein] → 3-oxo-cis-dodec-5-enoyl-[acyl-carrier protein] + Acyl carrier protein + CO2  (cytosol)
   Genes: fabF [WP_055111860_1] or WP_055115291.1 or ACO6TI_RS17090 [WP_055118831_1] or fabF [WP_082442821_1]

58. 3-oxoacyl-[acyl-carrier-protein] reductase (n-C12:1), EC 1.1.1.100
   3-oxo-cis-dodec-5-enoyl-[acyl-carrier protein] + H+ + Nicotinamide adenine dinucleotide phosphate - reduced → (R)-3-hydroxy-cis-dodec-5-enoyl-[acyl-carrier protein] + Nicotinamide adenine dinucleotide phosphate  (cytosol)
   Genes: phbB [WP_029062752_1] or WP_055113949.1 or WP_055118603.1 or WP_055119601.1 or WP_055119708.1 or WP_055120148.1 or WP_055391625.1

59. 3-hydroxyacyl-[acyl-carrier-protein] dehydratase (n-C12:1), EC 4.2.1.61
   (R)-3-hydroxy-cis-dodec-5-enoyl-[acyl-carrier protein] → H2O + Trans-3-cis-5-dodecenoyl-[acyl-carrier protein]  (cytosol)
   Genes: fabA [WP_029060682_1] or fabZ [WP_029063429_1]

60. Enoyl-[acyl-carrier-protein] reductase (NADH) (n-C12:1), EC 1.3.1.9
   H+ + Nicotinamide adenine dinucleotide - reduced + Trans-3-cis-5-dodecenoyl-[acyl-carrier protein] → Cis-dodec-5-enoyl-[acyl-carrier protein] (n-C12:1) + Nicotinamide adenine dinucleotide  (cytosol)
   Genes: fabI [WP_055111314_1] or WP_055118340.1

61. 3-oxoacyl-[acyl-carrier-protein] synthase (n-C14:1), EC 2.3.1.41
   Cis-dodec-5-enoyl-[acyl-carrier protein] (n-C12:1) + H+ + Malonyl-[acyl-carrier protein] → 3-oxo-cis-myristol-7-eoyl-[acyl-carrier protein] + Acyl carrier protein + CO2  (cytosol)
   Genes: fabF [WP_055111860_1] or WP_055115291.1 or ACO6TI_RS17090 [WP_055118831_1] or fabF [WP_082442821_1]

62. 3-oxoacyl-[acyl-carrier-protein] reductase (n-C14:1), EC 1.1.1.100
   3-oxo-cis-myristol-7-eoyl-[acyl-carrier protein] + H+ + Nicotinamide adenine dinucleotide phosphate - reduced → (R)-3-hydroxy-cis-myristol-7-eoyl-[acyl-carrier protein] + Nicotinamide adenine dinucleotide phosphate  (cytosol)
   Genes: phbB [WP_029062752_1] or WP_055113949.1 or WP_055118603.1 or WP_055119601.1 or WP_055119708.1 or WP_055120148.1 or WP_055391625.1

63. 3-hydroxyacyl-[acyl-carrier-protein] dehydratase (n-C14:1), EC 4.2.1.61
   (R)-3-hydroxy-cis-myristol-7-eoyl-[acyl-carrier protein] → H2O + Trans-3-cis-7-myristoleoyl-[acyl-carrier protein]  (cytosol)
   Genes: fabA [WP_029060682_1] or fabZ [WP_029063429_1]

64. Enoyl-[acyl-carrier-protein] reductase (NADH) (n-C14:1), EC 1.3.1.9
   H+ + Nicotinamide adenine dinucleotide - reduced + Trans-3-cis-7-myristoleoyl-[acyl-carrier protein] → Nicotinamide adenine dinucleotide + Cis-tetradec-7-enoyl-[acyl-carrier protein] (n-C14:1)  (cytosol)
   Genes: fabI [WP_055111314_1] or WP_055118340.1

65. Enoyl-[acyl-carrier-protein] reductase (NADPH) (n-C14:1), EC 1.3.1.10
   H+ + Nicotinamide adenine dinucleotide phosphate - reduced + Trans-3-cis-7-myristoleoyl-[acyl-carrier protein] → Nicotinamide adenine dinucleotide phosphate + Cis-tetradec-7-enoyl-[acyl-carrier protein] (n-C14:1)  (cytosol)
   Genes: fabI [WP_055111314_1]

66. Enoyl-[acyl-carrier-protein] reductase (NADPH) (n-C12:1), EC 1.3.1.10
   H+ + Nicotinamide adenine dinucleotide phosphate - reduced + Trans-3-cis-5-dodecenoyl-[acyl-carrier protein] → Cis-dodec-5-enoyl-[acyl-carrier protein] (n-C12:1) + Nicotinamide adenine dinucleotide phosphate  (cytosol)
   Genes: fabI [WP_055111314_1]

67. Enoyl-[acyl-carrier-protein] reductase (NADPH) (n-C8:0), EC 2.3.1.86
   H+ + Nicotinamide adenine dinucleotide phosphate - reduced + Trans-Oct-2-enoyl-[acyl-carrier protein] → Nicotinamide adenine dinucleotide phosphate + Octanoyl-ACP (n-C8:0ACP)  (cytosol)
   Genes: fabI [WP_055111314_1]

68. Enoyl-[acyl-carrier-protein] reductase (NADPH) (n-C6:0), EC 2.3.1.86
   H+ + Nicotinamide adenine dinucleotide phosphate - reduced + Trans-Hex-2-enoyl-[acyl-carrier protein] → Hexanoyl-ACP (n-C6:0ACP) + Nicotinamide adenine dinucleotide phosphate  (cytosol)
   Genes: fabI [WP_055111314_1]

69. Enoyl-[acyl-carrier-protein] reductase (NADPH) (n-C4:0), EC 2.3.1.86
   But-2-enoyl-[acyl-carrier protein] + H+ + Nicotinamide adenine dinucleotide phosphate - reduced → Butyryl-ACP (n-C4:0ACP) + Nicotinamide adenine dinucleotide phosphate  (cytosol)
   Genes: fabI [WP_055111314_1]

70. D-alanine-D-alanine ligase (reversible), EC 6.3.2.4
   2 D-Alanine + ATP ⇌ ADP + D-Alanyl-D-alanine + H+ + Phosphate  (cytosol)
   Genes: ACO6TI_RS26670 [WP_055117327_1]

71. UDP-N-acetylmuramoyl-L-alanyl-D-glutamyl-meso-2,6-diaminopimeloyl-D-alanyl-D-alanine synthetase, EC 6.3.2.10
   D-Alanyl-D-alanine + ATP + UDP-N-acetylmuramoyl-L-alanyl-D-gamma-glutamyl-meso-2,6-diaminopimelate → ADP + H+ + Phosphate + UDP-N-acetylmuramoyl-L-alanyl-D-glutamyl-meso-2,6-diaminopimeloyl-D-alanyl-D-alanine  (cytosol)
   Genes: WP_055117343.1

72. Phospho-N-acetylmuramoyl-pentapeptide-transferase (meso-2,6-diaminopimelate), EC 2.7.8.13
   Undecaprenyl phosphate + UDP-N-acetylmuramoyl-L-alanyl-D-glutamyl-meso-2,6-diaminopimeloyl-D-alanyl-D-alanine → Undecaprenyl-diphospho-N-acetylmuramoyl-L-alanyl-D-glutamyl-meso-2,6-diaminopimeloyl-D-alanyl-D-alanine + UMP  (cytosol)
   Genes: mraY [WP_055117341_1]

73. UDP-N-acetylglucosamine-N-acetylmuramyl-(pentapeptide)pyrophosphoryl-undecaprenol N-acetylglucosamine transferase, EC 2.4.1.227
   UDP-N-acetyl-D-glucosamine + Undecaprenyl-diphospho-N-acetylmuramoyl-L-alanyl-D-glutamyl-meso-2,6-diaminopimeloyl-D-alanyl-D-alanine → H+ + Undecaprenyl-diphospho-N-acetylmuramoyl-(N-acetylglucosamine)-L-ala-D-glu-meso-2,6-diaminopimeloyl-D-ala-D-ala + UDP  (cytosol)
   Genes: WP_055117334.1

74. Fatty-acid-CoA ligase (decanoate transport via vectoral Co-A coupling)
   ATP [cytosol] + Coenzyme A [cytosol] + Decanoate (n-C10:0) [periplasm] + H+ [periplasm] → AMP [cytosol] + Decanoyl-CoA (n-C10:0CoA) [cytosol] + H+ [cytosol] + Diphosphate [cytosol]
   Genes: WP_055113609.1 or WP_055114711.1 or WP_055117094.1 or WP_055121199.1 or WP_055391945.1

75. Fatty-acid-CoA thioesterase (decanoate), EC 3.1.2.2
   Decanoyl-CoA (n-C10:0CoA) + H2O → Coenzyme A + Decanoate (n-C10:0) + H+  (cytosol)
   Genes: WP_055115101.1

76. Fatty-acid-CoA ligase (dodecanoate transport via vectoral Co-A coupling)
   ATP [cytosol] + Coenzyme A [cytosol] + Dodecanoate (n-C12:0) [periplasm] + H+ [periplasm] → AMP [cytosol] + Dodecanoyl-CoA (n-C12:0CoA) [cytosol] + H+ [cytosol] + Diphosphate [cytosol]
   Genes: WP_055113609.1 or WP_055114711.1 or WP_055117094.1 or WP_055121199.1 or WP_055391945.1

77. Fatty-acid-CoA thioesterase (dodecanoate), EC 3.1.2.2
   Dodecanoyl-CoA (n-C12:0CoA) + H2O → Coenzyme A + Dodecanoate (n-C12:0) + H+  (cytosol)
   Genes: WP_055115101.1

78. Fatty-acid-CoA ligase (tetradecanoate transport via vectoral Co-A coupling)
   ATP [cytosol] + Coenzyme A [cytosol] + H+ [periplasm] + Tetradecanoate (n-C14:0) [periplasm] → AMP [cytosol] + H+ [cytosol] + Diphosphate [cytosol] + Tetradecanoyl-CoA (n-C14:0CoA) [cytosol]
   Genes: WP_055113609.1 or WP_055114711.1 or WP_055117094.1 or WP_055121199.1 or WP_055391945.1

79. Fatty-acid-CoA thioesterase (tetradecanoate), EC 3.1.2.2
   H2O + Tetradecanoyl-CoA (n-C14:0CoA) → Coenzyme A + H+ + Tetradecanoate (n-C14:0)  (cytosol)
   Genes: ACO6TI_RS12120 [WP_051644716_1] or WP_055115101.1

80. Fatty-acid-CoA ligase (tetradecenoate transport via vectoral Co-A coupling)
   ATP [cytosol] + Coenzyme A [cytosol] + H+ [periplasm] + Tetradecenoate (n-C14:1) [periplasm] → AMP [cytosol] + H+ [cytosol] + Diphosphate [cytosol] + Tetradecenoyl-CoA (n-C14:1CoA) [cytosol]
   Genes: WP_055113609.1 or WP_055117094.1 or WP_055121199.1 or WP_055391945.1

81. Fatty-acid-CoA thioesterase (tetradecenoate)
   H2O + Tetradecenoyl-CoA (n-C14:1CoA) → Coenzyme A + H+ + Tetradecenoate (n-C14:1)  (cytosol)
   Genes: WP_055115101.1

82. Fatty-acid-CoA ligase (hexadecanoate transport via vectoral Co-A coupling)
   ATP [cytosol] + Coenzyme A [cytosol] + H+ [periplasm] + Hexadecanoate (n-C16:0) [periplasm] → AMP [cytosol] + H+ [cytosol] + Palmitoyl-CoA (n-C16:0CoA) [cytosol] + Diphosphate [cytosol]
   Genes: WP_055113609.1 or WP_055114711.1 or WP_055117094.1 or WP_055121199.1 or WP_055391945.1

83. Fatty-acid-CoA thioesterase (hexadecanoate), EC 3.1.2.22
   H2O + Palmitoyl-CoA (n-C16:0CoA) → Coenzyme A + H+ + Hexadecanoate (n-C16:0)  (cytosol)
   Genes: ACO6TI_RS12120 [WP_051644716_1] or WP_055115101.1

84. Fatty-acid-CoA ligase (hexadecenoate transport via vectoral Co-A coupling)
   ATP [cytosol] + Coenzyme A [cytosol] + H+ [periplasm] + Hexadecenoate (n-C16:1) [periplasm] → AMP [cytosol] + H+ [cytosol] + Hexadecenoyl-CoA (n-C16:1CoA) [cytosol] + Diphosphate [cytosol]
   Genes: WP_055113609.1 or WP_055117094.1 or WP_055121199.1 or WP_055391945.1

85. Fatty-acid-CoA thioesterase (hexadecenoate)
   H2O + Hexadecenoyl-CoA (n-C16:1CoA) → Coenzyme A + H+ + Hexadecenoate (n-C16:1)  (cytosol)
   Genes: ACO6TI_RS12120 [WP_051644716_1] or WP_055115101.1

86. Fatty-acid-CoA ligase (octadecanoate transport via vectoral Co-A coupling)
   ATP [cytosol] + Coenzyme A [cytosol] + H+ [periplasm] + Octadecanoate (n-C18:0) [periplasm] → AMP [cytosol] + H+ [cytosol] + Diphosphate [cytosol] + Stearoyl-CoA (n-C18:0CoA) [cytosol]
   Genes: WP_055113609.1 or WP_055117094.1 or WP_055121199.1 or WP_055391945.1

87. Fatty-acid-CoA thioesterase (octadecanoate), EC 3.1.2.2
   H2O + Stearoyl-CoA (n-C18:0CoA) → Coenzyme A + H+ + Octadecanoate (n-C18:0)  (cytosol)
   Genes: WP_055115101.1

88. Fatty-acid-CoA ligase (octadecenoate transport via vectoral Co-A coupling)
   ATP [cytosol] + Coenzyme A [cytosol] + H+ [periplasm] + Octadecenoate (n-C18:1) [periplasm] → AMP [cytosol] + H+ [cytosol] + Octadecenoyl-CoA (n-C18:1CoA) [cytosol] + Diphosphate [cytosol]
   Genes: WP_055113609.1 or WP_055117094.1 or WP_055121199.1 or WP_055391945.1

89. Fatty-acid-CoA thioesterase (octadecenoate)
   H2O + Octadecenoyl-CoA (n-C18:1CoA) → Coenzyme A + H+ + Octadecenoate (n-C18:1)  (cytosol)
   Genes: WP_055115101.1

90. Fatty-acid-CoA ligase (hexanoate transport via vectoral Co-A coupling)
   ATP [cytosol] + Coenzyme A [cytosol] + H+ [periplasm] + Hexanoate (n-C6:0) [periplasm] → AMP [cytosol] + H+ [cytosol] + Hexanoyl-CoA (n-C6:0CoA) [cytosol] + Diphosphate [cytosol]
   Genes: WP_055113609.1 or WP_055114711.1 or WP_055117094.1 or WP_055121199.1 or WP_055391945.1

91. Fatty-acid-CoA thioesterase (hexanoate)
   H2O + Hexanoyl-CoA (n-C6:0CoA) → Coenzyme A + H+ + Hexanoate (n-C6:0)  (cytosol)
   Genes: WP_055115101.1

92. Fatty-acid-CoA ligase (octanoate transport via vectoral Co-A coupling)
   ATP [cytosol] + Coenzyme A [cytosol] + H+ [periplasm] + Octanoate (n-C8:0) [periplasm] → AMP [cytosol] + H+ [cytosol] + Octanoyl-CoA (n-C8:0CoA) [cytosol] + Diphosphate [cytosol]
   Genes: WP_055113609.1 or WP_055114711.1 or WP_055117094.1 or WP_055121199.1 or WP_055391945.1

93. Fatty-acid-CoA thioesterase (octanoate)
   H2O + Octanoyl-CoA (n-C8:0CoA) → Coenzyme A + H+ + Octanoate (n-C8:0)  (cytosol)
   Genes: WP_055115101.1

94. Glucosamine-1-phosphate N-acetyltransferase, EC 2.3.1.157
   Acetyl-CoA + D-Glucosamine 1-phosphate → N-Acetyl-D-glucosamine 1-phosphate + Coenzyme A + H+  (cytosol)
   Genes: WP_055119289.1 or WP_055120506.1

95. UDP-N-acetylglucosamine diphosphorylase, EC 2.7.7.23
   N-Acetyl-D-glucosamine 1-phosphate + H+ + UTP → Diphosphate + UDP-N-acetyl-D-glucosamine  (cytosol)
   Genes: WP_055119289.1 or WP_055120506.1

96. UDP-N-acetylglucosamine 1-carboxyvinyltransferase, EC 2.5.1.7
   Phosphoenolpyruvate + UDP-N-acetyl-D-glucosamine → Phosphate + UDP-N-acetyl-3-O-(1-carboxyvinyl)-D-glucosamine  (cytosol)
   Genes: WP_055111729.1 or murA [WP_055118349_1]

97. UDP-N-acetylenolpyruvoylglucosamine reductase, EC 1.3.1.98
   H+ + Nicotinamide adenine dinucleotide phosphate - reduced + UDP-N-acetyl-3-O-(1-carboxyvinyl)-D-glucosamine → Nicotinamide adenine dinucleotide phosphate + UDP-N-acetylmuramate  (cytosol)
   Genes: WP_055117329.1

98. UDP-N-acetylmuramoyl-L-alanine synthetase, EC 6.3.2.8
   L-Alanine + ATP + UDP-N-acetylmuramate → ADP + H+ + Phosphate + UDP-N-acetylmuramoyl-L-alanine  (cytosol)
   Genes: WP_055117331.1

99. UDP-N-acetylmuramoyl-L-alanyl-D-glutamate synthetase, EC 6.3.2.9
   ATP + D-Glutamate + UDP-N-acetylmuramoyl-L-alanine → ADP + H+ + Phosphate + UDP-N-acetylmuramoyl-L-alanyl-D-glutamate  (cytosol)
   Genes: WP_055117338.1

100. UDP-N-acetylmuramoyl-L-alanyl-D-glutamyl-meso-2,6-diaminopimelate synthetase, EC 6.3.2.13
   Meso-2,6-Diaminoheptanedioate + ATP + UDP-N-acetylmuramoyl-L-alanyl-D-glutamate → ADP + H+ + Phosphate + UDP-N-acetylmuramoyl-L-alanyl-D-gamma-glutamyl-meso-2,6-diaminopimelate  (cytosol)
   Genes: WP_055117345.1

101. Alpha-D-glucose cytidylyltransferase, EC 2.7.7.33
   CTP + D-Glucose 1-phosphate + H+ ⇌ Diphosphate + CDP-glucose  (cytosol)

102. CDP glucose 4 6 dehydratase, EC 4.2.1.45
   CDP-glucose → H2O + CDP-4-dehydro-6-deoxy-D-glucose  (cytosol)

103. CDP 4 dehydro 6 deoxyglucose reductase
   H+ + Nicotinamide adenine dinucleotide - reduced + CDP-4-dehydro-6-deoxy-D-glucose → H2O + Nicotinamide adenine dinucleotide + CDP-4-dehydro-3-6-dideoxy-D-glucose  (cytosol)

104. CDP abequose synthase
   H+ + Nicotinamide adenine dinucleotide - reduced + CDP-4-dehydro-3-6-dideoxy-D-glucose → Nicotinamide adenine dinucleotide + CDP-abequose  (cytosol)

105. Abequosyl transferase
   CDP-abequose + Undecaprenyl diphosphate galactose-rhamnose-mannose → CDP + H+ + Undecaprenyl diphosphate galactose-rhamnose-mannose-abequose  (cytosol)

106. O-antigen Acetyl-Transferase
   Acetyl-CoA + Undecaprenyl diphosphate galactose-rhamnose-mannose-abequose → Coenzyme A + Undecaprenyl diphosphate galactose-rhamnose-mannose-abequose-acetyl  (cytosol)

107. Glucose-1-phosphate thymidylyltransferase, EC 2.7.7.24
   DTTP + D-Glucose 1-phosphate + H+ → DTDPglucose + Diphosphate  (cytosol)
   Genes: WP_055112354.1

108. DTDPglucose 4,6-dehydratase, EC 4.2.1.46
   DTDPglucose → DTDP-4-dehydro-6-deoxy-D-glucose + H2O  (cytosol)
   Genes: WP_055112350.1 or WP_055113199.1

109. DTDP-4-dehydrorhamnose 3,5-epimerase, EC 5.1.3.13
   DTDP-4-dehydro-6-deoxy-D-glucose → DTDP-4-dehydro-6-deoxy-L-mannose  (cytosol)
   Genes: WP_055112348.1

110. DTDP-4-dehydrorhamnose reductase, EC 1.1.1.133
   DTDP-4-dehydro-6-deoxy-L-mannose + H+ + Nicotinamide adenine dinucleotide phosphate - reduced → DTDP-L-rhamnose + Nicotinamide adenine dinucleotide phosphate  (cytosol)
   Genes: WP_055112352.1 or WP_055391564.1

111. Rhamnosyl transferase
   DTDP-L-rhamnose + Undecaprenyl diphosphate galactose → DTDP + H+ + Undecaprenyl diphosphate galactose-rhamnose  (cytosol)

112. Mannosyl transferase
   GDP-D-mannose + Undecaprenyl diphosphate galactose-rhamnose → GDP + H+ + Undecaprenyl diphosphate galactose-rhamnose-mannose  (cytosol)

113. UTP-glucose-1-phosphate uridylyltransferase (irreversible), EC 2.7.7.9
   D-Glucose 1-phosphate + H+ + UTP → Diphosphate + UDPglucose  (cytosol)
   Genes: WP_055120664.1

114. UDPglucose 6-dehydrogenase, EC 1.1.1.22
   H2O + 2 Nicotinamide adenine dinucleotide + UDPglucose → 3 H+ + 2 Nicotinamide adenine dinucleotide - reduced + UDP-D-glucuronate  (cytosol)
   Genes: WP_055111635.1 or WP_055112403.1

115. Glutamine-fructose-6-phosphate transaminase, EC 2.6.1.16
   D-Fructose 6-phosphate + L-Glutamine → D-Glucosamine 6-phosphate + L-Glutamate  (cytosol)
   Genes: ACO6TI_RS26200 [WP_055117109_1] or WP_055120508.1 or WP_055121288.1

116. Phosphoglucosamine mutase, EC 5.4.2.10
   D-Glucosamine 1-phosphate ⇌ D-Glucosamine 6-phosphate  (cytosol)
   Genes: WP_055113808.1

117. Glutamate racemase, EC 5.1.1.3
   D-Glutamate ⇌ L-Glutamate  (cytosol)
   Genes: WP_055116417.1

118. Myo-inositol 1-phosphatase, EC 3.1.3.25
   H2O + 1D-myo-Inositol 1-phosphate → Myo-Inositol + Phosphate  (cytosol)
   Genes: WP_055111142.1 or ACO6TI_RS01005 [WP_055113862_1]

119. Undecaprenyl-diphosphatase
   H2O + Undecaprenyl diphosphate → H+ + Phosphate + Undecaprenyl phosphate  (cytosol)
   Genes: ACO6TI_RS09905 [WP_055119688_1]

120. Undecaprenol-phosphate galactosephosphotransferase
   2 H+ + Undecaprenyl phosphate + UDPgalactose → UMP + Undecaprenyl diphosphate galactose  (cytosol)

121. GDP-mannose phyrophosphatase, EC 3.6.1.21
   GDP-D-mannose + H2O → GMP + 2 H+ + D-Mannose 1-phosphate  (cytosol)
   Genes: WP_055111927.1 or WP_055112175.1

122. Mannose-1-phosphate guanylyltransferase (GDP), EC 2.7.7.22
   GDP + H+ + D-Mannose 1-phosphate → GDP-D-mannose + Phosphate  (cytosol)
   Genes: WP_055118639.1 or ACO6TI_RS08765 [WP_055119306_1]

Genes: fabA, fabZ, phbB, WP_055113949.1, WP_055118603.1, WP_055119601.1, WP_055119708.1, WP_055120148.1, WP_055391625.1, fabF, WP_055115291.1, ACO6TI_RS17090, WP_055116803.1, ACO6TI_RS17815, ACO6TI_RS26670, fabI, WP_055118340.1, WP_055115101.1, ACO6TI_RS12120, WP_055113609.1, WP_055114711.1, WP_055117094.1, WP_055121199.1, WP_055391945.1, WP_055119289.1, WP_055120506.1, WP_055112354.1, WP_055120664.1, WP_055111927.1, WP_055112175.1, ACO6TI_RS26200, WP_055120508.1, WP_055121288.1, WP_055116417.1, WP_055118639.1, ACO6TI_RS08765, WP_055111142.1, ACO6TI_RS01005, mraY, WP_055113808.1, WP_055112348.1, WP_055112352.1, WP_055391564.1, WP_055112350.1, WP_055113199.1, WP_055117345.1, WP_055111729.1, murA, WP_055117334.1, WP_055117338.1, WP_055117331.1, WP_055117329.1, ACO6TI_RS09905, WP_055111635.1, WP_055112403.1, WP_055117343.1

Subsystem: Cell Envelope Biosynthesis